Pertussis - Phyllostomus discolor (pale spear-nosed bat)
KEGG pathway pdic05133
Organism: Phyllostomus discolor (pale spear-nosed bat) (Eukaryotes > Animals > Mammals > Chiroptera)
Projected from a reference pathway through KEGG orthologs, so not all of it need apply to this organism.
Class: Human Diseases > Infectious disease: bacterial

Pertussis, also known as whooping cough, is an acute respiratory infectious disease caused by a bacteria called Bordetella Pertussis. The characteristic symptoms are paroxysmal cough, inspiratory wheezing and post-tussive vomiting. Following the inhalation of respiratory secretions from an infected individual, bacteria enter the upper respiratory tract and adhere to epithelial cells. Several adhesion factors have been implicated: the filamentous hemagglutinin (FHA), fimbriae, and pertactin (Prn). Pertussis toxin (Ptx) and adenylate cyclase toxin (ACT) have been identified so far as major protein toxins of B. pertussis. PTX is a hexameric AB5-type exotoxin. Catalytic A subunit catalyzes the ADP-ribosylation of the Gi subunits of the heterotrimeric G protein, then inhibits multiple downstream pathways. ACT is able to penetrate the cytoplasmic membrane of host cells and becomes activated through the cleavage and the binding of calmodulin (CaM). Activated ACT converts ATP to cyclic AMP and subverts cellular signaling pathways.

Interactions and regulation (reference wiring, genes placed by orthology)
ATP is linked to RHOA/114502952 [RHOA] (relation type not given).
RHOA/114502952 [RHOA] indirectly activates CFL2 group (CFL2, CFL1, 114505542 [CFL], 114505677 [CFL]).
Potassium cation is linked to the complex of CASP1 + NLRP3 + 114501650 [PYCARD]/114502872 [PYCARD] (relation type not given).
The complex of CASP1 + NLRP3 + 114501650 [PYCARD]/114502872 [PYCARD] activates IL1B.
3',5'-Cyclic AMP is linked to MAPK14 group (MAPK14, MAPK13, MAPK12, MAPK11) and MAPK3/MAPK1 (relation type not given).
MAPK14 group activates FOS/JUN by phosphorylation.
MAPK3/MAPK1 activates FOS/JUN by phosphorylation.
SERPING1 inhibits the complex of C1R + C1S + C1QA/C1QB/C1QC.
The complex of C1R + C1S + C1QA/C1QB/C1QC activates the complex of 114494413 [C4] + C2.
The complex of 114494413 [C4] + C2 indirectly activates C3 and C5.
C4BPA/C4BPB inhibits 114494413 [C4].
IRF1 induces expression of IL12A/IL12B.
IRF8 induces expression of IL12A/IL12B.
TLR4 activates the complex of MYD88 + TIRAP.
TLR4 indirectly activates MAPK3/MAPK1 and GNAI3/GNAI2/GNAI1 by phosphorylation.
GNAI3/GNAI2/GNAI1 indirectly activates MAPK14 group, MAPK10/MAPK8/MAPK9 and MAPK3/MAPK1 by phosphorylation.
MAPK10/MAPK8/MAPK9 activates FOS/JUN by phosphorylation.
MYD88 activates the complex of IRAK1 + IRAK4.
The complex of IRAK1 + IRAK4 activates TRAF6.
TRAF6 indirectly activates MAPK14 group and MAPK10/MAPK8/MAPK9 by phosphorylation.
TRAF6 indirectly activates NFKB1/RELA.
TICAM1 indirectly activates IRF3.
NOD1 indirectly activates IL1A/IL1B.
IL1A/IL1B indirectly activates NOS2.

Genes
C1R (114513729): LOW QUALITY PROTEIN: complement C1r subcomponent [K01330; EC 3.4.21.41]
C1S (114513721): LOW QUALITY PROTEIN: complement C1s subcomponent [K01331; EC 3.4.21.42]
C2 (114494189): complement C2 [K01332; EC 3.4.21.43]
CASP1 (114500801): caspase-1 isoform X3 [K01370; EC 3.4.22.36]
CALM1 (114492575): calmodulin-1 isoform X2 [K02183]
114492868: calmodulin-like protein 3 [K02183]
CALML4 (114492882): calmodulin-like protein 4 isoform X5 [K02183]
114493421: calmodulin-like [K02183]
CALML6 (114496832): calmodulin-like protein 6 isoform X1 [K02183]
114497344: calmodulin-1-like [K02183]
CALM2 (114499227): calmodulin-2 [K02183]
114501791: calmodulin-alpha-like [K02183]
CALM3 (114511152): calmodulin-3 [K02183]
114511912: calmodulin-1-like [K02183]
114513363: calmodulin-1-like [K02183]
CASP3 (114508735): caspase-3 [K02187; EC 3.4.22.56]
NFKB1 (114492465): nuclear factor NF-kappa-B p105 subunit isoform X3 [K02580]
TNF (114495334): tumor necrosis factor isoform X1 [K03156]
TRAF6 (114500758): TNF receptor-associated factor 6 [K03175; EC 2.3.2.27]
C1QA (114497189): complement C1q subcomponent subunit A [K03986]
C1QB (114497365): complement C1q subcomponent subunit B [K03987]
C1QC (114497364): complement C1q subcomponent subunit C [K03988]
114494413: complement C4-A-like [K03989]
C3 (114502979): complement C3 [K03990]
C5 (114511528): complement C5 isoform X1 [K03994]
SERPING1 (114500733): plasma protease C1 inhibitor isoform X1 [K04001]
C4BPA (114511946): complement component 4 binding protein alpha [K04002]
C4BPB (114511833): complement component 4 binding protein beta [K04003]
MAPK3 (114496946): mitogen-activated protein kinase 3 [K04371; EC 2.7.11.24]
MAPK1 (114510156): mitogen-activated protein kinase 1 [K04371; EC 2.7.11.24]
FOS (114493153): proto-oncogene c-Fos [K04379]
IL1A (114499978): interleukin-1 alpha [K04383]
CD14 (114510320): monocyte differentiation antigen CD14 [K04391]
CASP7 (114497398): caspase-7 isoform X1 [K04397; EC 3.4.22.60]
MAPK10 (114492422): mitogen-activated protein kinase 10 isoform X1 [K04440; EC 2.7.11.24]
MAPK8 (114496029): mitogen-activated protein kinase 8 [K04440; EC 2.7.11.24]
MAPK9 (114509631): mitogen-activated protein kinase 9 isoform X2 [K04440; EC 2.7.11.24]
MAPK14 (114493876): mitogen-activated protein kinase 14 isoform X1 [K04441; EC 2.7.11.24]
MAPK13 (114493878): mitogen-activated protein kinase 13 isoform X2 [K04441; EC 2.7.11.24]
MAPK12 (114513098): mitogen-activated protein kinase 12 [K04441; EC 2.7.11.24]
MAPK11 (114513304): mitogen-activated protein kinase 11 isoform X2 [K04441; EC 2.7.11.24]
JUN (114496428): transcription factor AP-1 [K04448]
RHOA (114501483): transforming protein RhoA [K04513]
114502952: transforming protein RhoA-like [K04513]
IL1B (114500536): interleukin-1 beta isoform X2 [K04519]
GNAI3 (114488966): guanine nucleotide-binding protein G(i) subunit alpha [K04630]
GNAI2 (114501423): guanine nucleotide-binding protein G(i) subunit alpha-2 [K04630]
GNAI1 (114507572): guanine nucleotide-binding protein G(i) subunit alpha-1 [K04630]
MYD88 (114501591): myeloid differentiation primary response protein MyD88 isoform X1 [K04729]
IRAK1 (114505021): interleukin-1 receptor-associated kinase 1 isoform X3 [K04730; EC 2.7.11.1]
IRAK4 (114514079): interleukin-1 receptor-associated kinase 4 [K04733; EC 2.7.11.1]
RELA (114499888): transcription factor p65 [K04735]
LY96 (114501897): lymphocyte antigen 96 isoform X1 [K05400]
TIRAP (114509653): toll/interleukin-1 receptor domain-containing adapter protein isoform X1 [K05403]
IL6 (114508090): interleukin-6 isoform X1 [K05405]
IL12A (114491057): interleukin-12 subunit alpha [K05406]
IRF3 (114511489): interferon regulatory factor 3 [K05411]
IL12B (114510060): interleukin-12 subunit beta [K05425]
IL23A (114513716): interleukin-23 subunit alpha [K05426]
IL10 (114511966): interleukin-10 [K05443]
CXCL6 (114491877): C-X-C motif chemokine 6 [K05506]
ITGB1 (114493428): integrin beta-1 [K05719]
CFL2 (114491739): cofilin-2 isoform X1 [K05765]
CFL1 (114499636): cofilin-1 [K05765]
114505542: LOW QUALITY PROTEIN: cofilin-1-like [K05765]
114505677: LOW QUALITY PROTEIN: cofilin-1-like [K05765]
TICAM1 (114502817): TIR domain-containing adapter molecule 1 [K05842]
ITGAM (114498140): integrin alpha-M [K06461]
ITGB2 (114490519): integrin beta-2 isoform X1 [K06464]
ITGA5 (114512748): integrin alpha-5 [K06484]
NOD1 (114507738): nucleotide-binding oligomerization domain-containing protein 1 [K08727]
IRF1 (114509500): interferon regulatory factor 1 isoform X1 [K09444]
CXCL8 (114493304): interleukin-8 [K10030]
118499766: interleukin 8 [K10030]
114497910: pulmonary surfactant-associated protein A [K10067]
IRF8 (114488451): interferon regulatory factor 8 [K10155]
TLR4 (114510836): toll-like receptor 4 isoform X2 [K10160]
114501650: apoptosis-associated speck-like protein containing a CARD isoform X2 [K12799]
114502872: apoptosis-associated speck-like protein containing a CARD isoform X2 [K12799]
NLRP3 (114515099): NACHT, LRR and PYD domains-containing protein 3 [K12800]
NOS2 (114503016): nitric oxide synthase, inducible isoform X2 [K13241; EC 1.14.13.39]
